# Cysteine and methionine metabolism - Amycolatopsis orientalis
KEGG pathway aori00270
Organism: Amycolatopsis orientalis (Prokaryotes > Bacteria > Actinomycetota > Amycolatopsis)
The steps and any description are KEGG's general ones. This genome's genes are matched to them by orthology.
Class: Metabolism > Amino acid metabolism

Cysteine and methionine are sulfur-containing amino acids. Cysteine is synthesized from serine through different pathways in different organism groups. In bacteria and plants, cysteine is converted from serine (via acetylserine) by transfer of hydrogen sulfide. In animals, methionine-derived homocysteine is used as sulfur source and its condensation product with serine (cystathionine) is converted to cysteine. Cysteine is metabolized to pyruvate in multiple routes. Methionine is an essential amino acid, which animals cannot synthesize. In bacteria and plants, methionine is synthesized from aspartate. S-Adenosylmethionine (SAM), synthesized from methionine and ATP, is a methyl group donor in many important transfer reactions including DNA methylation for regulation of gene expression. SAM may also be used to regenerate methionine in the methionine salvage pathway.

Methionine degradation (module M00035, complete in this genome)
Step 1: L-Methionine => S-Adenosyl-L-methionine. Orthophosphate + Diphosphate + S-Adenosyl-L-methionine <=> ATP + L-Methionine + H2O (R00177, EC 2.5.1.6). Catalysed by S-adenosylmethionine synthetase: SD37_14775.
Step 2: S-Adenosyl-L-methionine => S-Adenosyl-L-homocysteine. S-Adenosyl-L-methionine + DNA cytosine <=> S-Adenosyl-L-homocysteine + 5-Methylcytosine in DNA (R04858, EC 2.1.1.37). Catalysed by DNA (cytosine-5)-methyltransferase 1: SD37_39650, SD37_40295.
Step 3: S-Adenosyl-L-homocysteine => L-Homocysteine. S-Adenosyl-L-homocysteine + H2O <=> Adenosine + L-Homocysteine (R00192, EC 3.13.2.1). Catalysed by adenosylhomocysteinase: SD37_22465, SD37_06575.
Step 4: L-Serine + L-Homocysteine => L-Cystathionine. L-Serine + L-Homocysteine <=> L-Cystathionine + H2O (R01290, EC 4.2.1.22). Catalysed by cystathionine beta-synthase: SD37_06025.

Methionine biosynthesis, aspartate => homoserine => methionine (module M00017, partly present)
Step 1: L-Aspartate => 4-Phospho-L-aspartate. ATP + L-Aspartate <=> ADP + 4-Phospho-L-aspartate (R00480, EC 2.7.2.4). Catalysed by aspartate kinase: SD37_02315, SD37_16925.
Step 2: 4-Phospho-L-aspartate => L-Aspartate 4-semialdehyde. L-Aspartate 4-semialdehyde + Orthophosphate + NADP+ <=> 4-Phospho-L-aspartate + NADPH + H+ (R02291, EC 1.2.1.11). Catalysed by aspartate-semialdehyde dehydrogenase: SD37_02320.
Step 3: L-Aspartate 4-semialdehyde <=> L-Homoserine. L-Homoserine + NAD+ <=> L-Aspartate 4-semialdehyde + NADH + H+ (R01773, EC 1.1.1.3). Catalysed by homoserine dehydrogenase: SD37_07500. Alternatively: L-Homoserine + NADP+ <=> L-Aspartate 4-semialdehyde + NADPH + H+ (R01775, EC 1.1.1.3). Catalysed by homoserine dehydrogenase: SD37_07500.
Step 4: L-Homoserine <=> O-Succinyl-L-homoserine. Succinyl-CoA + L-Homoserine <=> CoA + O-Succinyl-L-homoserine (R01777, EC 2.3.1.46). Catalysed by homoserine O-acetyltransferase/O-succinyltransferase: SD37_06915.
Step 5: O-Succinyl-L-homoserine => L-Cystathionine. O-Succinyl-L-homoserine + L-Cysteine <=> L-Cystathionine + Succinate (R03260, EC 2.5.1.48). Catalysed by cystathionine gamma-synthase: SD37_41545, SD37_06050.
Step 6: From the product of step 3: L-Homoserine => O-Phospho-L-homoserine. ATP + L-Homoserine <=> ADP + O-Phospho-L-homoserine (R01771, EC 2.7.1.39). Catalysed by homoserine kinase: SD37_07510.
Step 7: O-Phospho-L-homoserine => L-Cystathionine. Reaction R13363. No gene is listed for this step.
Step 8: L-Cystathionine => L-Homocysteine. Reaction R01286. No gene is listed for this step.
Step 9: L-Homocysteine => L-Methionine. 5-Methyltetrahydrofolate + L-Homocysteine <=> Tetrahydrofolate + L-Methionine (R00946, EC 2.1.1.13). Catalysed by 5-methyltetrahydrofolate--homocysteine methyltransferase: SD37_19505, SD37_28755. Alternatively: 5-Methyltetrahydropteroyltri-L-glutamate + L-Homocysteine <=> Tetrahydropteroyltri-L-glutamate + L-Methionine (R04405, EC 2.1.1.14). Catalysed by 5-methyltetrahydropteroyltriglutamate--homocysteine methyltransferase: SD37_15285.

Further reactions
  S-Adenosyl-L-methionine => S-Adenosylmethioninamine. S-Adenosyl-L-methionine + H+ <=> S-Adenosylmethioninamine + CO2 (R00178, EC 4.1.1.50). Catalysed by S-adenosylmethionine decarboxylase: SD37_22320.
  S-Adenosylmethioninamine => 5'-Methylthioadenosine. S-Adenosylmethioninamine + Putrescine <=> 5'-Methylthioadenosine + Spermidine (R01920, EC 2.5.1.16). Catalysed by spermidine synthase: SD37_22315.
  5'-Methylthioadenosine => S-Methyl-5-thio-D-ribose 1-phosphate. 5'-Methylthioadenosine + Orthophosphate <=> Adenine + S-Methyl-5-thio-D-ribose 1-phosphate (R01402, EC 2.4.2.28). Catalysed by purine-nucleoside/S-methyl-5'-thioadenosine phosphorylase / adenosine deaminase: SD37_27410.
  S-Methyl-5-thio-D-ribose 1-phosphate <=> S-Methyl-5-thio-D-ribulose 1-phosphate (R04420, EC 5.3.1.23). Catalysed by methylthioribose-1-phosphate isomerase: SD37_32570.
  O-Acetyl-L-serine + Hydrogen sulfide => L-Cysteine. O-Acetyl-L-serine + Hydrogen sulfide <=> L-Cysteine + Acetate (R00897, EC 2.5.1.47). Catalysed by cysteine synthase: SD37_38690.
  L-Methionine => Methanethiol. L-Methionine + H2O <=> Methanethiol + Ammonia + 2-Oxobutanoate (R00654, EC 4.4.1.11). Catalysed by methionine-gamma-lyase: SD37_07810.
  Methanethiol => L-Methionine. O-Acetyl-L-homoserine + Methanethiol <=> L-Methionine + Acetate (R00651, EC 2.5.1.49). Catalysed by O-acetylhomoserine (thiol)-lyase: SD37_29105, SD37_06910.
  5'-Methylthioadenosine => 5'-S-Methyl-5'-thioinosine. 5'-Methylthioadenosine + H2O <=> 5'-S-Methyl-5'-thioinosine + Ammonia (R09660, EC 3.5.4.31). Catalysed by 5-methylthioadenosine/S-adenosylhomocysteine deaminase: SD37_35695, SD37_00520.
  L-Homocysteine => L-Methionine. S-Methyl-L-methionine + L-Homocysteine <=> 2 L-Methionine (R11063, EC 2.1.1.10). Catalysed by homocysteine S-methyltransferase: SD37_22745.
  S-Inosyl-L-homocysteine => S-Adenosyl-L-homocysteine. S-Adenosyl-L-homocysteine + H2O <=> S-Inosyl-L-homocysteine + Ammonia (R00193, EC 3.5.4.28). Catalysed by 5-methylthioadenosine/S-adenosylhomocysteine deaminase: SD37_35695, SD37_00520.
  L-Homoserine => O-Acetyl-L-homoserine. Acetyl-CoA + L-Homoserine <=> CoA + O-Acetyl-L-homoserine (R01776, EC 2.3.1.31). Catalysed by homoserine O-acetyltransferase/O-succinyltransferase: SD37_06915.
  O-Acetyl-L-homoserine => L-Homocysteine. O-Acetyl-L-homoserine + Hydrogen sulfide <=> L-Homocysteine + Acetate (R01287, EC 2.5.1.49). Catalysed by O-acetylhomoserine (thiol)-lyase: SD37_29105, SD37_06910.
  O-Acetyl-L-homoserine => L-Homocysteine. O-Acetyl-L-homoserine + Thiosulfate + Thioredoxin + H+ <=> L-Homocysteine + Sulfite + Thioredoxin disulfide + Acetate (R02026). Catalysed by cystathionine gamma-synthase: SD37_41545, SD37_06050; O-acetylhomoserine (thiol)-lyase: SD37_29105, SD37_06910.
  O-Acetyl-L-homoserine => L-Cystathionine. O-Acetyl-L-homoserine + L-Cysteine <=> L-Cystathionine + Acetate (R03217, EC 2.5.1.48). Catalysed by cystathionine gamma-synthase: SD37_41545, SD37_06050.
  O-Succinyl-L-homoserine => 2-Oxobutanoate. O-Succinyl-L-homoserine + H2O <=> 2-Oxobutanoate + Succinate + Ammonia (R00999, EC 2.5.1.48). Catalysed by cystathionine gamma-synthase: SD37_41545, SD37_06050.
  2-Oxobutanoate <=> (S)-2-Aminobutanoate. (S)-2-Aminobutanoate + 2-Oxoglutarate <=> 2-Oxobutanoate + L-Glutamate (R10991, EC 2.6.1.42). Catalysed by branched-chain amino acid aminotransferase: SD37_28100.
  (S)-2-Aminobutanoate => gamma-L-Glutamyl-L-2-aminobutyrate. ATP + L-Glutamate + (S)-2-Aminobutanoate <=> ADP + Orthophosphate + gamma-L-Glutamyl-L-2-aminobutyrate (R10993, EC 6.3.2.2). Catalysed by glutamate---cysteine ligase: SD37_19245.
  O-Succinyl-L-homoserine => L-Homocysteine. O-Succinyl-L-homoserine + Hydrogen sulfide <=> L-Homocysteine + Succinate (R01288, EC 2.5.1.48). Catalysed by cystathionine gamma-synthase: SD37_41545, SD37_06050.
  3-Sulfino-L-alanine => 3-Sulfinylpyruvate. 3-Sulfino-L-alanine + 2-Oxoglutarate <=> 3-Sulfinylpyruvate + L-Glutamate (R02619, EC 2.6.1.1). Catalysed by aspartate aminotransferase: SD37_38085, SD37_16750.
  Mercaptopyruvate => Pyruvate. Mercaptopyruvate + Thioredoxin <=> Hydrogen sulfide + Pyruvate + Thioredoxin disulfide (R03105, EC 2.8.1.2). Catalysed by thiosulfate/3-mercaptopyruvate sulfurtransferase: SD37_01840, SD37_12975.
  L-Cysteine <=> Mercaptopyruvate. L-Cysteine + 2-Oxoglutarate <=> Mercaptopyruvate + Glutamate (R00896, EC 2.6.1.1). Catalysed by aspartate aminotransferase: SD37_38085, SD37_16750.
  L-Cysteate <=> 3-Sulfopyruvate. L-Cysteate + 2-Oxoglutarate <=> 3-Sulfopyruvate + L-Glutamate (R02433, EC 2.6.1.1). Catalysed by aspartate aminotransferase: SD37_38085, SD37_16750.
  L-Cysteate => HSO3- + Pyruvate. L-Cysteate + H2O <=> Pyruvate + HSO3- + Ammonia (R07634, EC 4.4.1.25). Catalysed by L-cysteate sulfo-lyase: SD37_39110.
  L-Cysteine <=> D-Cysteine (R00903, EC 5.1.1.10). Catalysed by amino-acid racemase: SD37_07955.
  L-Serine => Dehydroalanine. L-Serine <=> Dehydroalanine + H2O (R00590, EC 4.3.1.17). Catalysed by L-serine dehydratase: SD37_29680.
  O-Phospho-L-serine <=> 3-Phosphonooxypyruvate. O-Phospho-L-serine + 2-Oxoglutarate <=> 3-Phosphonooxypyruvate + L-Glutamate (R04173, EC 2.6.1.52). Catalysed by phosphoserine aminotransferase: SD37_04220.
  3-Phosphonooxypyruvate <=> 3-Phospho-D-glycerate. 3-Phospho-D-glycerate + NAD+ <=> 3-Phosphonooxypyruvate + NADH + H+ (R01513, EC 1.1.1.95). Catalysed by D-3-phosphoglycerate dehydrogenase / 2-oxoglutarate reductase: SD37_09165.
  O-Phospho-L-serine => L-Cysteine. O-Phospho-L-serine + Hydrogen sulfide <=> L-Cysteine + Orthophosphate (R07274, EC 2.5.1.47). Catalysed by cysteine synthase: SD37_38690.
  O-Phospho-L-serine => S-Sulfo-L-cysteine. O-Phospho-L-serine + Thiosulfate <=> S-Sulfo-L-cysteine + Orthophosphate (R12092, EC 2.8.5.1). Catalysed by S-sulfo-L-cysteine synthase (3-phospho-L-serine-dependent): SD37_07395.
  1-Aminocyclopropane-1-carboxylate => 2-Oxobutanoate. 1-Aminocyclopropane-1-carboxylate + H2O <=> 2-Oxobutanoate + Ammonia (R00997, EC 3.5.99.7). Catalysed by 1-aminocyclopropane-1-carboxylate deaminase: SD37_24985.
  (2R)-3-Sulfolactate <=> 3-Sulfopyruvate. (2R)-3-Sulfolactate + NAD+ <=> 3-Sulfopyruvate + NADH + H+ (R07136, EC 1.1.1.37). Catalysed by malate dehydrogenase: SD37_20935.
  D-Cysteate + H2O <=> Pyruvate + HSO3- + Ammonia (R13759). Catalysed by L-cysteate sulfo-lyase: SD37_39110.

Compounds on the reference map, across all species
S-Adenosyl-L-methionine; S-Adenosyl-L-homocysteine; Pyruvate; L-Alanine; L-Aspartate; Glutathione; Sulfate; L-Serine; L-Methionine; Sulfite; L-Cysteine; 2-Oxobutanoate; L-Homocysteine; 5'-Methylthioadenosine; 3-Phospho-D-glycerate; L-Homoserine; Hydrogen sulfide; Methanethiol; L-Aspartate 4-semialdehyde; L-Cystine; L-Cysteate; 3-Sulfino-L-alanine; D-Cysteine; Mercaptopyruvate; O-Acetyl-L-serine; O-Phospho-L-serine; O-Acetyl-L-homoserine; O-Succinyl-L-homoserine; S-Adenosylmethioninamine; 4-Methylthio-2-oxobutanoic acid; 1-Aminocyclopropane-1-carboxylate; L-Homocystine; Thiocysteine; Dehydroalanine; L-Cystathionine; (S)-2-Aminobutanoate; L-Methionine S-oxide; 4-Phospho-L-aspartate; 5-Methylthio-D-ribose; N-Formylmethionine; 3-Phosphonooxypyruvate; S-Inosyl-L-homocysteine; S-Ribosyl-L-homocysteine; S-Methyl-5-thio-D-ribose 1-phosphate; S-Methyl-5-thio-D-ribulose 1-phosphate; Nicotianamine; Aminoacyl-L-methionine; S-Glutathionyl-L-cysteine; 3-Sulfinylpyruvate; 3-Sulfopyruvate; 3-Mercaptolactate; S-Sulfo-L-cysteine; Ethylene; 3-(Methylthio)propanoate; Sulfur dioxide; 1-Deoxy-D-xylulose 5-phosphate; HSO3-; (S)-3-Sulfolactate; (2R)-3-Sulfolactate; 1,2-Dihydroxy-5-(methylthio)pent-1-en-3-one; 2,3-Diketo-5-methylthiopentyl-1-phosphate; 2-Hydroxy-3-keto-5-methylthiopentenyl-1-phosphate; N-Acyl-L-homoserine lactone; 5'-S-Methyl-5'-thioinosine; gamma-L-Glutamyl-L-2-aminobutyrate; Ophthalmate; S-Methyl-1-thio-D-xylulose 5-phosphate

Modules complete in this genome
  Methionine degradation (M00035)

Related pathways
  Glycolysis / Gluconeogenesis; Alanine, aspartate and glutamate metabolism; Glycine, serine and threonine metabolism; Valine, leucine and isoleucine biosynthesis; Taurine and hypotaurine metabolism; Glutathione metabolism; Pyruvate metabolism; Propanoate metabolism; Pantothenate and CoA biosynthesis; Terpenoid backbone biosynthesis; Sulfur metabolism
